Protein homeostasis > proteolysis > cysteine-type peptidase activities > C2-class calcium-activated protease (Phytocalpain)
Vanilla planifolia, MapMan bin assignment (PLAZA 5.0)

Identifier: 19.4.1.2
Parent bin: Protein homeostasis > proteolysis > cysteine-type peptidase activities

Genes assigned to this bin (1):
- HPP92_024699
